Purine metabolism in Amphibacillus sediminis NBRC 103570
Subsystem of EMBL GEMs Amphibacillus sediminis NBRC 103570, a genome-scale metabolic model of Amphibacillus sediminis NBRC 103570. It holds 3 reactions and 2 genes.
The model file names no subsystems; reactions are grouped by the subsystem or pathway that their identifiers have in BiGG, VMH, KEGG or MetaCyc, so a group may be only a fragment of its pathway.

reaction | equation | compartment | EC | gene rule | PMID
DADNK: Deoxyadenosine kinase | ATP + Deoxyadenosine → ADP + DAMP + H+ | cytosol | 2.7.1.76 | WP_067840350.1 | -
DGNSK: Deoxyguanosine kinase | ATP + Deoxyguanosine → ADP + DGMP + H+ | cytosol | 2.7.1.113, 2.7.1.145, 2.7.1.74 | WP_067840348.1 | -
NDPK9: Nucleoside diphosphate kinase  ATPIDP | ATP + IDP → ADP + ITP | cytosol | 2.7.4.6 | - | -